MapMan bin: Cell wall organisation > callose
Species: Allium sativum
Database: MapMan bin assignment (PLAZA 5.0)
Identifier: 21.7
Parent bin: Cell wall organisation
Child terms with annotated genes: Cell wall organisation > callose > callose synthase (18); Cell wall organisation > callose > regulatory beta-1,3 glucanase (pdBG) (3)

Cell wall organisation > callose > callose synthase (18):
- Asa5G05542
- Asa8G04820
- Asa1G04124
- Asa2G04310
- Asa8G02196
- Asa0G03307
- Asa4G05798
- Asa8G06237
- Asa7G03131
- Asa1G04419
- Asa5G05543
- Asa2G07423
- Asa6G03017
- Asa4G03113
- Asa3G01305
- Asa6G04940
- Asa8G02195
- Asa0G04600

Cell wall organisation > callose > regulatory beta-1,3 glucanase (pdBG) (3):
- Asa1G04339
- Asa2G00766
- Asa2G06911
